Organism: Erwinia tasmaniensis Et1/99. Proteins placed by automatic annotation (unreviewed entries).

Sub-pathway: chorismate from D-erythrose 4-phosphate and phosphoenolpyruvate
Step 1 of 7: 3-deoxy-7-phosphoheptulonate synthase (EC 2.5.1.54). Genes: aroG (ETA_22840, B2VBS9), aroF (ETA_26490, B2VHI2), aroH (ETA_18260, B2VK02)
  D-erythrose 4-phosphate + phosphoenolpyruvate + H2O = 7-phospho-2-dehydro-3-deoxy-D-arabino-heptonate + phosphate [RHEA:14717]

Pathway: chorismate biosynthesis (metabolic intermediate biosynthesis) in Erwinia tasmaniensis Et1/99.
